UMP biosynthesis via salvage pathway in Paraglaciecola arctica BSs20135

Class: Pyrimidine metabolism. Proteins placed by automatic annotation (unreviewed entries).

Sub-pathway: UMP from uracil
Step 1 of 1: uracil phosphoribosyltransferase (EC 2.4.2.9). Genes: upp (GARC_4934, K6ZEN5)
  UMP + diphosphate = 5-phospho-alpha-D-ribose 1-diphosphate + uracil [RHEA:13017]

Sub-pathway: UMP from uridine
Step 1 of 1: uridine/cytidine kinase (EC 2.7.1.48). Genes: udk (GARC_3622, K6Y9D4)
  uridine + ATP = UMP + ADP + H(+) [RHEA:16825]
  cytidine + ATP = CMP + ADP + H(+) [RHEA:24674]
